Pentose and glucuronate interconversion in Aquabacter spiritensis

Class: Carbohydrate metabolism. Proteins placed by automatic annotation (unreviewed entries).

Member: glucuronate isomerase (EC 5.3.1.12). Genes: uxaC (EDC64_10864, A0A4V2UXL0)
  D-glucuronate = D-fructuronate [RHEA:13049]
  aldehydo-D-galacturonate = keto-D-tagaturonate [RHEA:27702]
Member: mannonate dehydratase (EC 4.2.1.8). Genes: uxuA (EDC64_11866, A0A4R3LTC4)
  D-mannonate = 2-dehydro-3-deoxy-D-gluconate + H2O [RHEA:20097]
